A KEGG organism pathway
Organism: Burkholderia contaminans (Prokaryotes > Bacteria > Betaproteobacteria > Burkholderia)
Genes are placed on KEGG's reference pathway by orthology. The organism may not use every step.

Reactions:
  UDP-glucose => UDP-glucuronate. UDP-glucose + H2O + 2 NAD+ <=> UDP-glucuronate + 2 NADH + 2 H+ (R00286, EC 1.1.1.22). Catalysed by UDPglucose 6-dehydrogenase: NL30_10400, NL30_08070, NL30_21530.
  L-Gulonate <=> L-Gulono-1,4-lactone. L-Gulono-1,4-lactone + H2O <=> L-Gulonate (R02933, EC 3.1.1.17). Catalysed by gluconolactonase: NL30_16770.
  L-Galactose => L-Galactono-1,4-lactone. L-Galactose + NAD+ <=> L-Galactono-1,4-lactone + NADH + H+ (R07675, EC 1.1.1.122). Catalysed by D-threo-aldose 1-dehydrogenase: NL30_32630, NL30_16850.
  D-Glucuronolactone <=> D-Glucarate. D-Glucuronolactone + NAD+ + 2 H2O <=> D-Glucarate + NADH + H+ (R02957, EC 1.2.1.3). Catalysed by aldehyde dehydrogenase (NAD+): NL30_31885, NL30_34255, NL30_30345, NL30_14055, NL30_32385, NL30_23590, NL30_33230, NL30_34185.
  D-Glucarate <=> 5-Dehydro-4-deoxy-D-glucarate. D-Glucarate <=> 5-Dehydro-4-deoxy-D-glucarate + H2O (R02752, EC 4.2.1.40). Catalysed by glucarate dehydratase: gudD (NL30_09820), NL30_18375.
  5-Dehydro-4-deoxy-D-glucarate <=> 2,5-Dioxopentanoate. 5-Dehydro-4-deoxy-D-glucarate <=> 2,5-Dioxopentanoate + H2O + CO2 (R02279, EC 4.2.1.41). Catalysed by 5-dehydro-4-deoxyglucarate dehydratase: NL30_16395.
  2,5-Dioxopentanoate <=> 2-Oxoglutarate. 2,5-Dioxopentanoate + NADP+ + H2O <=> 2-Oxoglutarate + NADPH + H+ (R00264, EC 1.2.1.26, 1.2.1.3). Catalysed by aldehyde dehydrogenase (NAD+): NL30_31885, NL30_34255, NL30_30345, NL30_14055, NL30_32385, NL30_23590, NL30_33230, NL30_34185; 2,5-dioxopentanoate dehydrogenase: NL30_06285, NL30_16405.
  5-Dehydro-4-deoxy-D-glucarate <=> 2-Hydroxy-3-oxopropanoate + Pyruvate. 5-Dehydro-4-deoxy-D-glucarate <=> Pyruvate + 2-Hydroxy-3-oxopropanoate (R02754, EC 4.1.2.20). Catalysed by 2-dehydro-3-deoxyglucarate aldolase: NL30_28710.
  2-Hydroxy-3-oxopropanoate + Pyruvate <=> 2-Dehydro-3-deoxy-D-glucarate (R03277, EC 4.1.2.20). Catalysed by 2-dehydro-3-deoxyglucarate aldolase: NL30_28710.
  D-Glucarate <=> 2-Dehydro-3-deoxy-D-glucarate. D-Glucarate <=> 2-Dehydro-3-deoxy-D-glucarate + H2O (R08056, EC 4.2.1.40). Catalysed by glucarate dehydratase: gudD, NL30_18375.
  L-Lyxonate => 2-Dehydro-3-deoxy-L-arabinonate. L-Lyxonate <=> 2-Dehydro-3-deoxy-L-arabinonate + H2O (R12761, EC 4.2.1.176). Catalysed by L-lyxonate dehydratase: NL30_24960.
  2-Dehydro-3-deoxy-L-arabinonate <=> 2,5-Dioxopentanoate. 2-Dehydro-3-deoxy-L-arabinonate <=> 2,5-Dioxopentanoate + H2O (R02278, EC 4.2.1.43). Catalysed by 2-keto-3-deoxy-L-arabinonate dehydratase: NL30_17845, NL30_24965.
  D-Galacturonate => D-Galactaro-1,5-lactone. D-Galacturonate + NAD+ <=> D-Galactaro-1,5-lactone + NADH + H+ (R10841, EC 1.1.1.203). Catalysed by uronate dehydrogenase: NL30_23445.
  D-Galactaro-1,5-lactone <=> D-Galactaro-1,4-lactone (R10846, EC 5.4.1.4). Catalysed by D-galactarolactone isomerase: NL30_03600, NL30_16735.
  L-Arabinose <=> L-Arabinono-1,4-lactone. L-Arabinose + NAD+ <=> L-Arabinono-1,4-lactone + NADH + H+ (R01757, EC 1.1.1.376). Catalysed by L-arabinose 1-dehydrogenase: NL30_17840.
  L-Arabinono-1,4-lactone <=> L-Arabinonate. L-Arabinono-1,4-lactone + H2O <=> L-Arabinonate (R02526, EC 3.1.1.15). Catalysed by L-arabinonolactonase: NL30_17820.
  L-Arabinonate <=> 2-Dehydro-3-deoxy-L-arabinonate. L-Arabinonate <=> 2-Dehydro-3-deoxy-L-arabinonate + H2O (R02522, EC 4.2.1.25). Catalysed by L-arabonate dehydrase: NL30_17850.
  D-Galactarate <=> 5-Dehydro-4-deoxy-D-glucarate. D-Galactarate <=> 5-Dehydro-4-deoxy-D-glucarate + H2O (R05608, EC 4.2.1.42). Catalysed by galactarate dehydratase: garD (NL30_16390).
  L-Arabinose <=> L-Arabinono-1,4-lactone. L-Arabinose + NADP+ <=> L-Arabinono-1,4-lactone + NADPH + H+ (R10787, EC 1.1.1.376). Catalysed by L-arabinose 1-dehydrogenase: NL30_17840.

This pathway is Ascorbate and aldarate metabolism - Burkholderia contaminans.
KEGG pathway bcon00053
Class: Metabolism > Carbohydrate metabolism
